One subsystem of EMBL GEMs Streptobacillus hongkongensis DSM 26322, a genome-scale metabolic model of Streptobacillus hongkongensis DSM 26322: 54 reactions and 37 genes.
The model file names no subsystems; reactions are grouped by the subsystem or pathway that their identifiers have in BiGG, VMH, KEGG or MetaCyc, so a group may be only a fragment of its pathway.

reaction | equation | compartment | EC | gene rule | PMID
5-dehydro-D-gluconate reductase | 5-Dehydro-D-gluconate + H+ + NADPH <-> D-Gluconate + NADP+ | cytosol | 1.1.1.69 | WP_066894031.1 | -
N-acetylmuramate 6-phosphate hydrolase | N-acetylmuramate 6-phosphate + H2O -> N-Acetyl-D-glucosamine 6-phosphate + D-Lactate | cytosol | 4.2.1.126 | WP_066895006.1 | -
N-acetylglucosamine-6-phosphate deacetylase | N-Acetyl-D-glucosamine 6-phosphate + H2O -> Acetate + D-Glucosamine 6-phosphate | cytosol | 3.5.1.25 | WP_066894752.1 | -
Glucosamine-6-phosphate deaminase | D-Glucosamine 6-phosphate + H2O -> D-Fructose 6-phosphate + Ammonium | cytosol | 3.5.99.6 | WP_066896355.1 or WP_066896367.1 | -
Mannose-6-phosphate isomerase | D-Mannose 6-phosphate <-> D-Fructose 6-phosphate | cytosol | 5.3.1.8 | WP_066895229.1 | -
N-acetylmannosamine 6-phosphate epimerase | N-Acetyl-D-mannosamine 6-phosphate <-> N-Acetyl-D-glucosamine 6-phosphate | cytosol | 5.1.3.9 | WP_066894520.1 | -
N-Acetylneuraminate lyase | N-Acetylneuraminate -> N-Acetyl-D-mannosamine + Pyruvate | cytosol | 4.1.3.3 | WP_066894516.1 | -
N-acetyl-D-mannosamine kinase | N-Acetyl-D-mannosamine + ATP -> N-Acetyl-D-mannosamine 6-phosphate + ADP + H+ | cytosol | 2.7.1.60 | - | -
Adenosine hydrolase | Adenosine + H2O -> Adenine + D-Ribose | cytosol | 3.2.2.8 | WP_066894779.1 | -
Ribokinase | ATP + D-Ribose -> ADP + H+ + Alpha-D-Ribose 5-phosphate | cytosol | 2.7.1.15 | WP_066895402.1 | -
Phosphopentomutase | Alpha-D-Ribose 1-phosphate <-> Alpha-D-Ribose 5-phosphate | cytosol | 5.4.2, 5.4.2.2, 5.4.2.7 | WP_066895423.1 | -
Alcohol dehydrogenase (butanol) | NAD+ + Butanol <-> Butanal + H+ + NADH | cytosol | 1.1.1, 1.1.1.- | WP_066896618.1 | -
Aldehyde dehydrogenase (butanal, NAD) | Butanal + H2O + NAD+ -> Butyrate (n-C4:0) + 2 H+ + NADH | cytosol | - | WP_066895070.1 | -
Butyraldehyde:ferredoxin oxidoreductase | Butanal + H2O + Ferredoxin (oxidized form 4:2) <-> Butyrate (n-C4:0) + 3 H+ + Ferredoxin (reduced form 4:2) | cytosol | - | - | -
Pyruvate synthase | 2-Oxobutanoate + CoA + Ferredoxin (oxidized form 4:2) <-> CO2 + H+ + Propanoyl-CoA + Ferredoxin (reduced form 4:2) | cytosol | - | - | -
Phosphate acetyltransferase | Phosphate + Propanoyl-CoA -> CoA + Propanoyl phosphate | cytosol | 2.3.1.8 | WP_066895987.1 | -
Propionate kinase | ADP + Propanoyl phosphate <-> ATP + Propionate (n-C3:0) | cytosol | 2.7.2.15 | WP_066895990.1 | -
Acetate-CoA ligase (ADP-forming) | ATP + CoA + Propionate (n-C3:0) -> ADP + Phosphate + Propanoyl-CoA | cytosol | 6.2.1.13 | - | -
L-fucose isomerase | D Arabinose <-> D-Ribulose | cytosol | 5.3.1.3 | WP_066896316.1 | -
Cytidine hydrolase | Cytidine + H2O -> Cytosine + D-Ribose | cytosol | 3.2.2.8 | WP_066894779.1 | -
Diacetylchitobiose-6-phosphate hydrolase | Diacetylchitobiose-6-phosphate + H2O -> N-Acetyl-D-glucosamine + N-Acetyl-D-glucosamine 6-phosphate | cytosol | - | - | -
2-dehydro-3-deoxygluconokinase | 2-Dehydro-3-deoxy-D-gluconate + ATP -> 2-Dehydro-3-deoxy-D-gluconate 6-phosphate + ADP + H+ | cytosol | 2.7.1.45 | WP_066895043.1 | -
Deoxyribokinase | ATP + Deoxyribose -> 2-Deoxy-D-ribose 5-phosphate + ADP + H+ | cytosol | 2.7.1.15 | WP_066895402.1 or WP_066896800.1 | -
Deoxyribose-phosphate aldolase | 2-Deoxy-D-ribose 5-phosphate -> Acetaldehyde + Glyceraldehyde 3-phosphate | cytosol | 4.1.2.4 | WP_066895755.1 | -
Aldehyde dehydrogenase (acetaldehyde, NAD) | Acetaldehyde + H2O + NAD+ -> Acetate + 2 H+ + NADH | cytosol | 1.2.1.5 | WP_066895070.1 | -
Tagatose-bisphosphate aldolase | D-Tagatose 1,6-biphosphate <-> Dihydroxyacetone phosphate + Glyceraldehyde 3-phosphate | cytosol | 4.1.2.40 | WP_066896912.1 | -
Glycerol-3-phosphate dehydrogenase (NADP) | Glycerol 3-phosphate + NADP+ <-> Dihydroxyacetone phosphate + H+ + NADPH | cytosol | 1.1.1.94 | WP_066894308.1 | -
Beta-fructofuranosidase | H2O + Sucrose 6-phosphate -> D-Fructose + D-Glucose 6-phosphate | cytosol | 3.2.1.26 | WP_066894341.1 | -
Hexokinase (D-fructose:ATP) | ATP + D-Fructose -> ADP + D-Fructose 6-phosphate + H+ | cytosol | 2.7.1.4 | WP_066894340.1 | -
Phosphoglucomutase | D-Glucose 1-phosphate <-> D-Glucose 6-phosphate | cytosol | 5.4.2.5 | WP_066895170.1 | -
Fructose-1-phosphate kinase | ATP + D-Fructose 1-phosphate -> ADP + D-Fructose 1,6-bisphosphate + H+ | cytosol | 2.7.1.56 | WP_066895714.1 | -
D-galactose 1-phosphatase | Alpha-D-Galactose 1-phosphate + H2O -> D-Galactose + Phosphate | periplasm | 3.1.3.94 | WP_066896164.1 | -
A-galactosidase (melibiose) | H2O + Melibiose -> D-Galactose + D-Glucose | cytosol | 3.2.1.22 | WP_066896393.1 | -
Galactokinase | ATP + D-Galactose <-> ADP + Alpha-D-Galactose 1-phosphate + H+ | cytosol | 2.7.1.6 | WP_066895217.1 | -
UDPglucose--hexose-1-phosphate uridylyltransferase | Alpha-D-Galactose 1-phosphate + UDPglucose <-> D-Glucose 1-phosphate + UDPgalactose | cytosol | 2.7.7.12 | - | -
UDPglucose 4-epimerase | UDPglucose <-> UDPgalactose | cytosol | 5.1.3.2 | WP_066895212.1 | -
Hydroxypyruvate reductase (NADH) | H+ + Hydroxypyruvate + NADH -> (R)-Glycerate + NAD+ | cytosol | 1.1.1.81 | WP_066896638.1 | -
Lactaldehyde dehydrogenase | H2O + L-Lactaldehyde + NAD+ -> 2 H+ + L-Lactate + NADH | cytosol | 1.2.1.22 | WP_066895070.1 or WP_066896618.1 | -
2-Oxobutanoate formate lyase | 2-Oxobutanoate + CoA -> Formate + Propanoyl-CoA | cytosol | 2.3.1.54 | WP_066894598.1 or (WP_066894598.1 and WP_066894783.1) | -
Phosphofructokinase | ATP + D-Tagatose 6-phosphate -> ADP + H+ + D-Tagatose 1,6-biphosphate | cytosol | 2.7.1.56 | WP_066894473.1 | -
Phosphoglycolate phosphatase | 2-Phosphoglycolate + H2O -> Glycolate + Phosphate | cytosol | 3.1.3.18 | WP_066894713.1 or WP_066894821.1 | -
Glycolate oxidase | 2-Demethylmenaquinone 8 + Glycolate -> 2-Demethylmenaquinol 8 + Glyoxylate | cytosol | - | - | -
Phosphomannomutase | D-Mannose 1-phosphate <-> D-Mannose 6-phosphate | cytosol | 5.4.2.8 | WP_066893957.1 | -
Sucrose hydrolyzing enzyme | H2O + Sucrose -> D-Fructose + D-Glucose | cytosol | 3.2.1.48 | WP_066894341.1 | -
Uridine hydrolase | H2O + Uridine -> D-Ribose + Uracil | cytosol | 3.2.2.3 | WP_066894779.1 | -
Amylomaltase (maltotriose) | Maltose + Maltotriose -> D-Glucose + Maltotetraose | cytosol | 2.4.1.25 | WP_066894765.1 | -
Amylomaltase (maltotetraose) | Maltose + Maltotetraose -> D-Glucose + Maltopentaose | cytosol | 2.4.1.25 | WP_066894765.1 | -
Amylomaltase (maltopentaose) | Maltose + Maltopentaose -> D-Glucose + Maltohexaose | cytosol | 2.4.1.25 | WP_066894765.1 | -
Amylomaltase (maltohexaose) | Maltose + Maltohexaose -> D-Glucose + Maltoheptaose | cytosol | 2.4.1.25 | WP_066894765.1 | -
Maltodextrin glucosidase (maltoheptaose) | H2O + Maltoheptaose -> D-Glucose + Maltohexaose | cytosol | 3.2.1.20 | WP_066896393.1 | -
Maltodextrin glucosidase (maltohexaose) | H2O + Maltohexaose -> D-Glucose + Maltopentaose | cytosol | 3.2.1.20 | WP_066896393.1 | -
Maltodextrin glucosidase (maltopentaose) | H2O + Maltopentaose -> D-Glucose + Maltotetraose | cytosol | 3.2.1.74 | WP_066896393.1 | -
Maltodextrin glucosidase (maltotetraose) | H2O + Maltotetraose -> D-Glucose + Maltotriose | cytosol | - | WP_066896393.1 | -
Maltodextrin glucosidase (maltotriose) | H2O + Maltotriose -> D-Glucose + Maltose | cytosol | 3.2.1.20 | WP_066896393.1 | -

Subsystem: Alternate Carbon Metabolism